Organism: Thermoanaerobacter thermocopriae. Proteins placed by automatic annotation (unreviewed entries).

Sub-pathway: glycine from L-serine
Step 1 of 1: glycine hydroxymethyltransferase (EC 2.1.2.1). Genes: glyA (Thit_1812, D3T4A3)
  (6R)-5,10-methylene-5,6,7,8-tetrahydrofolate + glycine + H2O = (6S)-5,6,7,8-tetrahydrofolate + L-serine [RHEA:15481]

Pathway: glycine biosynthesis (amino-acid biosynthesis) in Thermoanaerobacter thermocopriae.
